Target: CCDC126
Organism: Homo sapiens
Evidence: text mining, prediction, high-throughput screens or automatic expansion of pathway diagrams; not curated as such by hand
Identifier: Q96EE4
Protein name: Coiled-coil domain-containing protein 126

Text-mined or predicted regulation:
1. Transcription factors without a cited paper, each regulates transcription of CCDC126: CEBPA, CTCF, E2F1, ETS1, HNF4A, MITF, PRDM14, RUNX1 [PAZAR, DoRothEA confidence D]; E2F6 [ENCODE-proximal]; TEAD2 [ReMap, DoRothEA confidence D]

Intercellular roles and location: ecm, intracellular, secreted